Organism: Winogradskyella flava. Proteins placed by automatic annotation (unreviewed entries).

Sub-pathway: L-threonine from L-aspartate
Step 1 of 5: aspartate kinase (EC 2.7.2.4). Genes: H7F21_03265 (A0A842IPH4), H7F21_02905 (A0A842IRE6)
  L-aspartate + ATP = 4-phospho-L-aspartate + ADP [RHEA:23776]
Step 1 of 5: aspartate kinase (EC 2.7.2.4); homoserine dehydrogenase (EC 1.1.1.3). Genes: thrA (H7F21_04910, A0A842IP34)
  L-aspartate + ATP = 4-phospho-L-aspartate + ADP [RHEA:23776]
  L-homoserine + NAD(+) = L-aspartate 4-semialdehyde + NADH + H(+) [RHEA:15757]
  L-homoserine + NADP(+) = L-aspartate 4-semialdehyde + NADPH + H(+) [RHEA:15761]
Step 2 of 5: aspartate-semialdehyde dehydrogenase (EC 1.2.1.11). Genes: asd (H7F21_02550, A0A842IR65)
  L-aspartate 4-semialdehyde + phosphate + NADP(+) = 4-phospho-L-aspartate + NADPH + H(+) [RHEA:24284]
Step 4 of 5: homoserine kinase (EC 2.7.1.39). Genes: thrB (H7F21_04905, A0A842IRN5)
  L-homoserine + ATP = O-phospho-L-homoserine + ADP + H(+) [RHEA:13985]
Step 5 of 5: threonine synthase (EC 4.2.3.1). Genes: thrC (H7F21_04900, A0A842IRL0)
  O-phospho-L-homoserine + H2O = L-threonine + phosphate [RHEA:10840]

Pathway: L-threonine biosynthesis (amino-acid biosynthesis) in Winogradskyella flava.
